One subsystem of EMBL GEMs Enterococcus devriesei DSM 22802, a genome-scale metabolic model of Enterococcus devriesei DSM 22802: 9 reactions and 13 genes.
The model file names no subsystems; reactions are grouped by the subsystem or pathway that their identifiers have in BiGG, VMH, KEGG or MetaCyc, so a group may be only a fragment of its pathway.

1. Acetate kinase, EC 2.7.2.15
   Acetate + ATP ⇌ Acetyl phosphate + ADP  (cytosol)
   Genes: ACWOEV_RS12455 [WP_071862162_1]

2. Phosphotransacetylase, EC 2.3.1.8
   Acetyl-CoA + Phosphate ⇌ Acetyl phosphate + CoA  (cytosol)
   Genes: ACWOEV_RS03245 [WP_071861858_1] or pta [WP_071863299_1]

3. Oxaloacetate decarboxylase, EC 4.1.1.3
   H+ + Oxaloacetate → CO2 + Pyruvate  (cytosol)
   Genes: ACWOEV_RS09520 [WP_071861774_1] or ACWOEV_RS15280 [WP_071863324_1] or (ACWOEV_RS09535 [WP_071861772_1] and ACWOEV_RS09520 [WP_071861774_1])

4. Pyruvate formate lyase, EC 2.3.1.54
   CoA + Pyruvate → Acetyl-CoA + Formate  (cytosol)
   Genes: pflB [WP_071861214_1] or (pflB [WP_071861214_1] and pflA [WP_071861215_1]) or (ACWOEV_RS05510 [WP_071862452_1] and WP_071862454.1)

5. Acetaldehyde dehydrogenase (acetylating), EC 1.2.1.10
   Acetaldehyde + CoA + NAD+ ⇌ Acetyl-CoA + H+ + NADH  (cytosol)
   Genes: adhE [WP_071861658_1] or ACWOEV_RS03240 [WP_071861857_1]

6. Acetaldehyde dehydrogenase
   Acetyl-CoA + 2 H+ + 2 NADH → CoA + Ethanol + 2 NAD+  (cytosol)
   Genes: ACWOEV_RS03240 [WP_071861857_1]

7. Alcohol dehydrogenase (ethanol), EC 1.1.1.71
   Ethanol + NAD+ ⇌ Acetaldehyde + H+ + NADH  (cytosol)
   Genes: ACWOEV_RS03240 [WP_071861857_1] or ACWOEV_RS15190 [WP_071863306_1]

8. Alcohol dehydrogenase  reverse rxn  acetaldehyde   ethanol, EC 1.1.1.71
   Acetaldehyde + H+ + NADH → Ethanol + NAD+  (cytosol)
   Genes: ACWOEV_RS03240 [WP_071861857_1] or ACWOEV_RS15190 [WP_071863306_1]

9. Succinyl-CoA:acetate CoA transferase, EC 2.8.3.18
   Acetate + Succinyl-CoA ⇌ Acetyl-CoA + Succinate  (cytosol)

Subsystem: Pyruvate metabolism